A KEGG organism pathway
Organism: Haliaeetus albicilla (white-tailed eagle) (Eukaryotes > Animals > Birds > Accipitriformes)
Derived from the reference map by orthology, which does not show that the pathway is active here.

## Reactions
  2-Aminoethylphosphonate => CMP-2-aminoethylphosphonate. CTP + 2-Aminoethylphosphonate <=> Diphosphate + CMP-2-aminoethylphosphonate (R04247, EC 2.7.7.14). Catalysed by ethanolamine-phosphate cytidylyltransferase: PCYT2 (104323876).
  CMP-2-aminoethylphosphonate => Diacylglyceryl-2-aminoethylphosphonate. CMP-2-aminoethylphosphonate + 1,2-Diacyl-sn-glycerol <=> CMP + Diacylglyceryl-2-aminoethylphosphonate (R04920, EC 2.7.8.1). Catalysed by ethanolaminephosphotransferase: SELENOI (104324520), 104310551; choline/ethanolamine phosphotransferase: CEPT1 (104319010).
  N-Trimethyl-2-aminoethylphosphonate => CMP-N-trimethyl-2-aminoethylphosphonate. CTP + N-Trimethyl-2-aminoethylphosphonate <=> Diphosphate + CMP-N-trimethyl-2-aminoethylphosphonate (R02590, EC 2.7.7.15). Catalysed by choline-phosphate cytidylyltransferase: PCYT1B (104315421), PCYT1A (104323288).
  CMP-N-trimethyl-2-aminoethylphosphonate => Diacylglyceryl-N-trimethyl-2-aminoethylphosphonate. CMP-N-trimethyl-2-aminoethylphosphonate + 1,2-Diacyl-sn-glycerol <=> CMP + Diacylglyceryl-N-trimethyl-2-aminoethylphosphonate (R04922, EC 2.7.8.2). Catalysed by diacylglycerol cholinephosphotransferase: CHPT1 (104313359); choline/ethanolamine phosphotransferase: CEPT1.

Name of this pathway: Phosphonate and phosphinate metabolism - Haliaeetus albicilla (white-tailed eagle)
KEGG pathway hald00440
Class: Metabolism > Metabolism of other amino acids
